# Coenzyme metabolism > tetrahydrofolate metabolism > tetrahydrofolate deformylase (PURU)

Organism: Chenopodium quinoa
Source: MapMan bin assignment (MapMan store resource 546)

Genes assigned to this bin (2):
- aur62007102-ra
- aur62019965-ra

Identifier: 7.5.9
Parent bin: Coenzyme metabolism > tetrahydrofolate metabolism
